Polypeptide chain elongation in Letharia columbiana

Class: Protein biosynthesis. Proteins placed by automatic annotation (unreviewed entries).

Member. Genes: HO173_009194 (A0A8H6FQ02)
  ATP + H2O = ADP + phosphate + H(+) [RHEA:13065]
Other members. Genes: MEF1 (HO173_006961, A0A8H6FU05)
